One subsystem of EMBL GEMs Desulfotomaculum acetoxidans DSM 771, a genome-scale metabolic model of Desulfotomaculum acetoxidans DSM 771: 6 reactions and 7 genes.
The model file names no subsystems; reactions are grouped by the subsystem or pathway that their identifiers have in BiGG, VMH, KEGG or MetaCyc, so a group may be only a fragment of its pathway.

1. Acetate kinase, EC 2.7.2.15
   Acetate + ATP <=> Acetyl phosphate + ADP  (cytosol)
   Genes: WP_015756770.1

2. Phosphotransacetylase, EC 2.3.1.8
   Acetyl-CoA + Phosphate <=> Acetyl phosphate + CoA  (cytosol)
   Genes: WP_015756771.1

3. Alcohol dehydrogenase (ethanol), EC 1.1.1.71
   Ethanol + NAD+ <=> Acetaldehyde + H+ + NADH  (cytosol)
   Genes: WP_015757277.1 or WP_015758409.1 or WP_042317284.1

4. Acetaldehyde dehydrogenase (acetylating), EC 1.2.1.10
   Acetaldehyde + CoA + NAD+ <=> Acetyl-CoA + H+ + NADH  (cytosol)
   Genes: WP_015757277.1

5. Lactate racemase, EC 5.1.2.1
   L-Lactate <=> D-Lactate  (cytosol)
   Genes: WP_015756593.1

6. Oxaloacetate decarboxylase, EC 4.1.1.3
   H+ + Oxaloacetate => CO2 + Pyruvate  (cytosol)
   Genes: WP_015758091.1

Subsystem: Pyruvate metabolism